REEP3: predicted functional interactions
Reactome functional interaction network. Organism: Homo sapiens.

REEP3 has a predicted functional interaction (classifier score) with REEP4 (0.94).